Pathway: Propanoate metabolism - Opitutus terrae
KEGG pathway ote00640
Organism: Opitutus terrae (Prokaryotes > Bacteria > Verrucomicrobiota > Opitutus)
Derived from the reference map by orthology, which does not show that the pathway is active here.
Class: Metabolism > Carbohydrate metabolism

[Propanoyl-CoA metabolism, propanoyl-CoA => succinyl-CoA (module M00741, partly present)]
Step 1: Propanoyl-CoA => (S)-Methylmalonyl-CoA. Reaction R01859. No gene is listed for this step.
Step 2: (S)-Methylmalonyl-CoA <=> (R)-Methylmalonyl-CoA. (R)-Methylmalonyl-CoA <=> (S)-Methylmalonyl-CoA (R02765, EC 5.1.99.1). Catalysed by methylmalonyl-CoA/ethylmalonyl-CoA epimerase: Oter_3306.
Step 3: (R)-Methylmalonyl-CoA <=> Succinyl-CoA (R00833, EC 5.4.99.2). Catalysed by methylmalonyl-CoA mutase: Oter_3305, Oter_3304.

[Further reactions]
- Propanoyl-CoA <=> Propionyladenylate. Propionyladenylate + CoA <=> AMP + Propanoyl-CoA (R00926, EC 6.2.1.1). Catalysed by acetyl-CoA synthetase: Oter_2831.
- Propionyladenylate <=> Propanoate. ATP + Propanoate <=> Diphosphate + Propionyladenylate (R01354, EC 6.2.1.1). Catalysed by acetyl-CoA synthetase: Oter_2831.
- Propanoyl phosphate <=> Propanoyl-CoA. Propanoyl-CoA + Orthophosphate <=> Propanoyl phosphate + CoA (R00921, EC 2.3.1.8). Catalysed by putative phosphotransacetylase: Oter_1289.
- Thiamin diphosphate + 2-Oxobutanoate => 2-(alpha-Hydroxypropyl)thiamine diphosphate. 2-Oxobutanoate + Thiamin diphosphate <=> 2-(alpha-Hydroxypropyl)thiamine diphosphate + CO2 (R10996, EC 1.2.4.4). Catalysed by 2-oxoisovalerate dehydrogenase E1 component: Oter_4204.
- 2-(alpha-Hydroxypropyl)thiamine diphosphate + Enzyme N6-(lipoyl)lysine <=> Enzyme N6-(S-propyldihydrolipoyl)lysine + Thiamin diphosphate (R10997, EC 1.2.4.4). Catalysed by 2-oxoisovalerate dehydrogenase E1 component: Oter_4204.
- Enzyme N6-(dihydrolipoyl)lysine => Enzyme N6-(lipoyl)lysine. Enzyme N6-(dihydrolipoyl)lysine + NAD+ <=> Enzyme N6-(lipoyl)lysine + NADH + H+ (R07618, EC 1.8.1.4). Catalysed by dihydrolipoyl dehydrogenase: Oter_2712, Oter_4192.
- Propanoate <=> Propanoyl phosphate. ATP + Propanoate <=> ADP + Propanoyl phosphate (R01353, EC 2.7.2.1). Catalysed by acetate kinase: Oter_1292.
- Acetyl-CoA => Malonyl-CoA. ATP + Acetyl-CoA + HCO3- <=> ADP + Orthophosphate + Malonyl-CoA (R00742, EC 6.4.1.2). Catalysed by acetyl-CoA carboxylase, biotin carboxylase subunit: Oter_1675; acetyl-CoA carboxylase carboxyl transferase subunit alpha: Oter_2030; acetyl-CoA carboxylase carboxyl transferase subunit beta: Oter_3526; acetyl-CoA carboxylase biotin carboxyl carrier protein: Oter_1676.
- Succinate <=> Succinyl-CoA. ATP + Succinate + CoA <=> ADP + Orthophosphate + Succinyl-CoA (R00405, EC 6.2.1.5). Catalysed by succinyl-CoA synthetase alpha subunit: Oter_4234; succinyl-CoA synthetase beta subunit: Oter_4233.
- 2-Hydroxybutanoic acid <=> 2-Oxobutanoate. 2-Hydroxybutanoic acid + NAD+ <=> 2-Oxobutanoate + NADH + H+ (R01000, EC 1.1.1.27). Catalysed by L-lactate dehydrogenase: Oter_1299.
